A KEGG organism pathway
Organism: Candidatus Sulfuricurvum sp. RIFRC-1 (Prokaryotes > Bacteria > Campylobacterota > Sulfuricurvum)
Genes are placed on KEGG's reference pathway by orthology. The organism may not use every step.

Reaction sequence 1
(1) Chorismate => 3-[(1-Carboxyvinyl)oxy]benzoate. Chorismate <=> 3-[(1-Carboxyvinyl)oxy]benzoate + H2O (R10666, EC 4.2.1.151). Catalysed by chorismate dehydratase: B649_11200.
(2) 3-[(1-Carboxyvinyl)oxy]benzoate => 6-Amino-6-deoxyfutalosine. S-Adenosyl-L-methionine + 3-[(1-Carboxyvinyl)oxy]benzoate + H2O <=> 6-Amino-6-deoxyfutalosine + L-Methionine + HCO3- (R10667, EC 2.5.1.120). Catalysed by aminodeoxyfutalosine synthase: B649_03315.
(3) 6-Amino-6-deoxyfutalosine => Dehypoxanthine futalosine. 6-Amino-6-deoxyfutalosine + H2O <=> Dehypoxanthine futalosine + Adenine (R10668, EC 3.2.2.30). Catalysed by adenosylhomocysteine/aminodeoxyfutalosine nucleosidase: B649_08230.
(4) Dehypoxanthine futalosine => Cyclic dehypoxanthine futalosine. Dehypoxanthine futalosine + S-Adenosyl-L-methionine <=> Cyclic dehypoxanthine futalosine + 5'-Deoxyadenosine + L-Methionine (R08588, EC 1.21.98.1). Catalysed by cyclic dehypoxanthinyl futalosine synthase: B649_01390.
(5) Cyclic dehypoxanthine futalosine => 1,4-Dihydroxy-6-naphthoate. Cyclic dehypoxanthine futalosine <=> 1,4-Dihydroxy-6-naphthoate + Glycerone (R08589, EC 4.1.99.29). Catalysed by 5,8-dihydroxy-2-naphthoate synthase: B649_00395.

Further reactions
- 4-Hydroxybenzoate + all-trans-Polyprenyl diphosphate => 4-Hydroxy-3-polyprenylbenzoate. all-trans-Polyprenyl diphosphate + 4-Hydroxybenzoate <=> 4-Hydroxy-3-polyprenylbenzoate + Diphosphate (R05000, EC 2.5.1.39). Catalysed by 4-hydroxybenzoate polyprenyltransferase: B649_01225.
- 2-Methoxy-6-all-trans-polyprenyl-1,4-benzoquinol => 5-Methoxy-2-methyl-3-(all-trans-polyprenyl)benzene-1,4-diol. S-Adenosyl-L-methionine + 2-Methoxy-6-all-trans-polyprenyl-1,4-benzoquinol <=> S-Adenosyl-L-homocysteine + 5-Methoxy-2-methyl-3-(all-trans-polyprenyl)benzene-1,4-diol (R09737, EC 2.1.1.201). Catalysed by demethylmenaquinone methyltransferase / 2-methoxy-6-polyprenyl-1,4-benzoquinol methylase: ubiE (B649_02295).
- Demethylmenaquinol => Menaquinol. Demethylmenaquinol + S-Adenosyl-L-methionine <=> Menaquinol + S-Adenosyl-L-homocysteine (R09736, EC 2.1.1.163). Catalysed by demethylmenaquinone methyltransferase / 2-methoxy-6-polyprenyl-1,4-benzoquinol methylase: ubiE.
- 4-Hydroxy-3-polyprenylbenzoate => 2-Polyprenylphenol. 2-Polyprenylphenol + CO2 <=> 4-Hydroxy-3-polyprenylbenzoate (R04985, EC 4.1.1.98). Catalysed by 4-hydroxy-3-polyprenylbenzoate decarboxylase: B649_07715; flavin prenyltransferase: B649_06375.
- 6-Amino-6-deoxyfutalosine => Futalosine. 6-Amino-6-deoxyfutalosine + H2O <=> Futalosine + Ammonia (R10695, EC 3.5.4.40). Catalysed by aminodeoxyfutalosine deaminase: B649_02355.
- 2-Polyprenyl-6-methoxy-1,4-benzoquinone + S-Adenosyl-L-methionine <=> 2-Polyprenyl-3-methyl-6-methoxy-1,4-benzoquinone + S-Adenosyl-L-homocysteine (R08774). Catalysed by demethylmenaquinone methyltransferase / 2-methoxy-6-polyprenyl-1,4-benzoquinol methylase: ubiE.

This pathway is Ubiquinone and other terpenoid-quinone biosynthesis - Candidatus Sulfuricurvum sp. RIFRC-1.
KEGG pathway sulr00130
Class: Metabolism > Metabolism of cofactors and vitamins

Ubiquinone (UQ), also called coenzyme Q, and plastoquinone (PQ) are electron carriers in oxidative phosphorylation and photosynthesis, respectively. The quinoid nucleus of ubiquinone is derived from the shikimate pathway; 4-hydroxybenzoate is directly formed from chorismate in bacteria, while it can be formed from either chorismate or tyrosine in yeast. The following biosynthesis of terpenoid moiety involves reactions of prenylation, decarboxylation, and three hydroxylations alternating with three methylations. The order of these reactions are somewhat different between bacteria and yeast. Phylloquinone (vitamin K1), menaquinone (vitamin K2), and tocopherol (vitamin E) are fat-soluble vitamins. Phylloquinone is a compound present in all photosynthetic plants serving as a cofactor for photosystem I-mediated electron transport. Menaquinone is an obligatory component of the electron-transfer pathway in bacteria.

Modules complete in this genome
- Menaquinone biosynthesis, modified futalosine pathway (M00931)
